DNA replication - Thalassiosira pseudonana
KEGG pathway tps03030
Organism: Thalassiosira pseudonana (Eukaryotes > Protists > Stramenopiles > Diatoms)
Genes are placed on KEGG's reference pathway by orthology. The organism may not use every step.
Class: Genetic Information Processing > Replication and repair

## Genes
THAPSDRAFT_18530: predicted protein [K03470; EC 3.1.26.4]
THAPSDRAFT_270013: hypothetical protein [K02335; EC 2.7.7.7]
THAPSDRAFT_263415: replication protein a [K07466]
pcna (THAPSDRAFT_261635): pcna-like protein [K04802]
Fen1 (THAPSDRAFT_269347): exonuclease [K04799; EC 3.1.-.-]
Lig1 (THAPSDRAFT_268404): ligase [K10747; EC 6.5.1.1, 6.5.1.6, 6.5.1.7]
THAPSDRAFT_bd439: hypothetical protein [K02320; EC 2.7.7.7]
THAPSDRAFT_3787: predicted protein [K02321]
THAPSDRAFT_1622: predicted protein [K02684; EC 2.7.7.102]
THAPSDRAFT_37328: DNA primase [K02685]
DPO1 (THAPSDRAFT_35189): DNA polymerase [K02327; EC 2.7.7.7]
THAPSDRAFT_23058: predicted protein [K02328]
THAPSDRAFT_268553: DNA polymerase [K02324; EC 2.7.7.7]
THAPSDRAFT_263717: hypothetical protein [K02325; EC 2.7.7.7]
THAPS_19632: predicted protein [K02326; EC 2.7.7.7]
THAPSDRAFT_29936: DNA replication licensing factor MCM2 [K02540; EC 5.6.2.3]
THAPSDRAFT_34975: predicted protein [K02541; EC 5.6.2.3]
THAPSDRAFT_269123: cdc21-like protein [K02212; EC 5.6.2.3]
THAPSDRAFT_31609: mcm5-like protein [K02209; EC 5.6.2.3]
THAPSDRAFT_26545: mcm6-like protein [K02542; EC 5.6.2.3]
THAPSDRAFT_262526: member of mcm2/3/5 protein family [K02210; EC 5.6.2.3]
RPA2_2 (THAPSDRAFT_262513): replication protein A2 [K10739]
THAPSDRAFT_1294: predicted protein [K10740]
THAPSDRAFT_8542: predicted protein [K10754]
